Phosphotransferase system (PTS) - Nocardioides euryhalodurans
KEGG pathway noy02060
Organism: Nocardioides euryhalodurans (Prokaryotes > Bacteria > Actinomycetota > Nocardioides)
The steps and any description are KEGG's general ones. This genome's genes are matched to them by orthology.
Class: Environmental Information Processing > Membrane transport

Interactions and regulation (reference wiring, genes placed by orthology)
  Key: -> activation, -| inhibition, => induced expression, =| repressed expression, --- binding, -+- dissociation, ..> indirect effect, -/- lost interaction, ... state change.
  ptsP -> EXE57_18975 [ptsH] (phosphorylation)
  EXE57_18975 [ptsH] -> EXE57_19005 [mtlA] (phosphorylation)
  EXE57_19005 [mtlA] is linked to D-Mannitol 1-phosphate (relation type not given)
  EXE57_18975 [ptsH] -> EXE57_18980 [fruA] (phosphorylation)
  EXE57_18985 [fruK] is linked to beta-D-Fructose 1,6-bisphosphate (relation type not given)
  Mannitol is linked to EXE57_19005 [mtlA] (relation type not given)

Genes
  ptsP (EXE57_18995): phosphoenolpyruvate--protein phosphotransferase [K08483; EC 2.7.3.9]
  EXE57_18975: HPr family phosphocarrier protein [K02784]
  EXE57_19005: PTS mannitol transporter subunit IICBA [K02800; EC 2.7.1.197]
  EXE57_18980: PTS lactose transporter subunit IIC [K02770; EC 2.7.1.202]
  EXE57_18985: 1-phosphofructokinase family hexose kinase [K00882; EC 2.7.1.56]
